PpGpp biosynthesis in Domibacillus aminovorans

Class: Purine metabolism. Proteins placed by automatic annotation (unreviewed entries).

Sub-pathway: ppGpp from GTP
Step 1 of 2: GTP diphosphokinase (EC 2.7.6.5). Genes: AWH49_08810 (A0A177LBS0)
  GTP + ATP = guanosine 3'-diphosphate 5'-triphosphate + AMP [RHEA:22088]

Not placed at a step:
Other members. Genes: AWH49_00125 (A0A177LD82)
